Organism: Cardamine hirsuta
Source: MapMan bin assignment (PLAZA 5.0)

Genes assigned to this bin (1):
- CARHR111600

MapMan bin: Coenzyme metabolism > lipoic acid biosynthesis > lipoate synthase
Identifier: 7.15.1
Parent bin: Coenzyme metabolism > lipoic acid biosynthesis
